# Vesicle trafficking > post-Golgi trafficking > vesicle tethering > RAB-GTPase membrane association > RAB-GTPase geranylgeranyltransferase (RGT) complex

Organism: Vanilla planifolia
Source: MapMan bin assignment (PLAZA 5.0)

Vesicle trafficking > post-Golgi trafficking > vesicle tethering > RAB-GTPase membrane association > RAB-GTPase geranylgeranyltransferase (RGT) complex > subunit alpha (2):
- HPP92_013453
- HPP92_013470

Vesicle trafficking > post-Golgi trafficking > vesicle tethering > RAB-GTPase membrane association > RAB-GTPase geranylgeranyltransferase (RGT) complex > subunit beta (1):
- HPP92_004888

Vesicle trafficking > post-Golgi trafficking > vesicle tethering > RAB-GTPase membrane association > RAB-GTPase geranylgeranyltransferase (RGT) complex > accessory subunit (1):
HPP92_017799

Identifier: 22.3.4.4.1
Parent bin: Vesicle trafficking > post-Golgi trafficking > vesicle tethering > RAB-GTPase membrane association
Child terms with annotated genes: Vesicle trafficking > post-Golgi trafficking > vesicle tethering > RAB-GTPase membrane association > RAB-GTPase geranylgeranyltransferase (RGT) complex > subunit alpha (2); Vesicle trafficking > post-Golgi trafficking > vesicle tethering > RAB-GTPase membrane association > RAB-GTPase geranylgeranyltransferase (RGT) complex > subunit beta (1); Vesicle trafficking > post-Golgi trafficking > vesicle tethering > RAB-GTPase membrane association > RAB-GTPase geranylgeranyltransferase (RGT) complex > accessory subunit (1)
